Gut microbiome atlas model msp_0953: Amino sugar and nucleotide sugar metabolism
Organism: unclassified Gemmiger (metagenomic species pangenome msp_0953)
15 reactions.
The model file names no subsystems; reactions are grouped by the subsystem or pathway that their identifiers have in BiGG, VMH, KEGG or MetaCyc, so a group may be only a fragment of its pathway.

1. Hexosaminidase (rxn00016), EC 3.2.1.52
   H2O + Chitobiose -> 2 N-Acetyl-D-glucosamine  (cytosol)

2. N-Acetyl-D-glucosamine-6-phosphate amidohydrolase (rxn01484), EC 3.5.1.25
   H2O + N-Acetyl-D-glucosamine 6-phosphate -> Acetate + D-Glucosamine phosphate  (cytosol)

3. D-Glucosamine-6-phosphate ketol-isomerase(deaminating) (rxn00552), EC 3.5.99.6
   H2O + D-Glucosamine phosphate <-> NH3 + D-fructose-6-phosphate  (cytosol)

4. D-Glucosamine 1-phosphate 1,6-phosphomutase (rxn01485), EC 5.4.2.10, 5.4.2.2
   D-Glucosamine1-phosphate <-> D-Glucosamine phosphate  (cytosol)

5. N-Acetylneuraminate 9-phosphate pyruvate-lyase (rxn03064), EC 2.5.1.56, 2.5.1.57
   H2O + Phosphoenolpyruvate + N-Acetylmannosamine 6-phosphate -> Phosphate + H+ + N-Acetylneuraminate 9-phosphate  (cytosol)

6. UDP-2-acetamido-4-amino-2,4,6-trideoxyglucose:2-oxoglutarate (rxn03122), EC 2.6.1.34
   2-Oxoglutarate + UDP-2-acetamido-4-amino-2,4,6-trideoxyglucose -> L-Glutamate + UDP-2-acetamido-4-dehydro-2,6-dideoxyglucose  (cytosol)

7. Acetyl-CoA:D-glucosamine-1-phosphate N-acetyltransferase (rxn03638), EC 2.3.1.157, 2.3.1.4
   Acetyl-CoA + D-Glucosamine1-phosphate -> CoA + H+ + N-Acetyl-D-glucosamine1-phosphate  (cytosol)

8. UTP:N-acetyl-alpha-D-glucosamine-1-phosphate uridylyltransferase (rxn00293), EC 2.7.7.23
   UTP + N-Acetyl-D-glucosamine1-phosphate <-> PPi + UDP-N-acetylglucosamine  (cytosol)

9. UDP-N-acetyl-D-glucosamine 2-epimerase (rxn00297), EC 5.1.3.14
   UDP-N-acetylglucosamine <-> UDP-N-acetyl-D-mannosamine  (cytosol)

10. rxn01953, EC 3.1.4.-, 5.1.3.14
   H2O + UDP-N-acetyl-D-mannosamine -> UDP + N-Acetyl-D-mannosamine  (cytosol)

11. N-Acetylneuraminate pyruvate-lyase (pyruvate-phosphorylating) (rxn01316), EC 2.5.1.56, 4.1.3.19
   H2O + Phosphoenolpyruvate + N-Acetyl-D-mannosamine -> Phosphate + H+ + Neu5Ac  (cytosol)

12. Phosphoenolpyruvate:UDP-N-acetyl-D-glucosamine (rxn00461), EC 2.5.1.7
   UDP-N-acetylglucosamine + Phosphoenolpyruvate <-> Phosphate + H+ + UDP-N-acetylglucosamine enolpyruvate  (cytosol)

13. UDP-N-acetylmuramate:NADP+ oxidoreductase (rxn02284), EC 1.1.1.158
   NADH + H+ + UDP-N-acetylglucosamine enolpyruvate -> NAD + UDP-MurNAc  (cytosol)

14. UDP-N-acetylmuramate:NADP+ oxidoreductase (rxn02285), EC 1.1.1.158
   NADPH + H+ + UDP-N-acetylglucosamine enolpyruvate -> NADP + UDP-MurNAc  (cytosol)

15. rxn07476, EC 2.7.8.-
   Undecaprenylphosphate + UDP-L-Ara4FN <-> UDP + Undecaprenyl phosphate alpha-L-Ara4FN  (cytosol)